2508867.3 (emmamglass/ProbioticsAndWomensHealth), a genome-scale metabolic model of Prevotella brunnea: subsystems with one or two reactions
The model file names no subsystems; reactions are grouped by the subsystem or pathway that their identifiers have in BiGG, VMH, KEGG or MetaCyc, so a group may be only a fragment of its pathway.
Gene identifiers with a prefix, such as pfus:ADJ77_04995, appear to be sequence matches in KEGG and can belong to other species.

Kdo transfer to lipid IVA III (Chlamydia)
1. Cmp-3-Deoxy-D-Manno-Oct-2-Ulosonate:(Kdo)2-Lipid Iva 3-Deoxy-D-Manno-Oct-2-Ulosonate Transferase [(2->8) Glycosidic Bond-Forming], EC 2.4.99.14
   CMP-KDO + kdo2-lipid iva <-> Kdo3-lipid IVA + CMP + H+  (cytosol)
   Genes: pfus:ADJ77_04995

N-Glycan biosynthesis
1. GDPmannose:dolichyl-phosphate O-beta-D-mannosyltransferase, EC 2.4.1.83
   GDP-mannose + Dolichyl phosphate + H+ <-> Dolichyl phosphate D-mannose + GDP  (cytosol)
   Genes: bfs:BF9343_3177 or aru:ASPU41_16010 or pit:PIN17_A1170

Glycosphingolipid biosynthesis - ganglio series
1. N-Acetyl-D-galactosaminyl-(N-acetylneuraminyl)-D-galactosyl-D- glucosylceramide N-acetylhexosaminohydrolase, EC 3.2.1.52
   GM2 + H2O <-> N-Acetyl-beta-D-galactosamine + GM3  (cytosol)
   Genes: pfus:ADJ77_04110

superpathway of seleno-compound metabolism
1. O3-Acetyl-L-serine acetate-lyase (adding hydrogen sulfide), EC 2.5.1.47
   Selenide + O-Acetyl-L-serine <-> Selenocysteine + Acetate  (cytosol)
   Genes: pfla:Pflav_073950

D-Alanine metabolism
1. ALAR, EC 5.1.1.1
   L-Alanine <-> D-Alanine  (cytosol)
   Genes: aps:CFPG_122
2. ALAALAr, EC 6.3.2.4
   2 D-Alanine + ATP -> ADP + Phosphate + H+ + Ala-Ala  (cytosol)
   Genes: hhy:Halhy_2387 or pdn:HMPREF9137_0399

Phosphonate and phosphinate metabolism
1. Phosphonoacetate phosphonohydrolase, EC 3.11.1.2
   Fosfonet + H2O -> Phosphate + Acetate + H+  (cytosol)
   Genes: sphx:E5675_16840 or smaz:LH19_15825

Butirosin and neomycin biosynthesis
1. FMNH2:NAD+ oxidoreductase, EC 1.5.1.-, 1.5.1.29, 1.5.1.39
   FMNH2 + NAD <-> NADH + FMN + H+  (cytosol)
   Genes: pdn:HMPREF9137_2494
2. FMN reductase, EC 1.5.1.-, 1.5.1.29, 1.5.1.38
   NADPH + FMN + H+ <-> NADP + FMNH2  (cytosol)
   Genes: pdn:HMPREF9137_2494

Pentose and glucuronate interconversions
1. L-ribulose-5-phosphate 4-epimerase, EC 5.1.3.4
   L-ribulose-5-phosphate <-> D-Xylulose5-phosphate  (cytosol)
   Genes: myr:MYRA21_3191

Fatty acid elongation
1. Palmitoyl-Coa Deacylase, EC 3.1.2.2, 3.1.2.22
   Palmitoyl-CoA + H2O -> Palmitate + CoA + H+  (cytosol)
   Genes: cyb:CYB_0112

cyanate degradation
1. Carbonic acid hydro-lyase, EC 4.2.1.1
   H+ + H2CO3 <-> H2O + CO2  (cytosol)
   Genes: pfus:ADJ77_08595

Arachidonic acid metabolism
1. Glutathione: 15-HPETE oxidoreductase, EC 1.11.1.9
   15(S)-HPETE + 2 GSH -> Oxidized glutathione + 15(S)-HETE + H2O  (cytosol)
   Genes: pit:PIN17_A1406
2. Glutathione: 5-HPETE oxidoreductase, EC 1.11.1.9
   5(S)-HPETE + 2 GSH -> 5-HETE + H2O + Oxidized glutathione  (cytosol)
   Genes: pit:PIN17_A1406

Aminobenzoate degradation
1. vanillin:NAD oxidoreductase, EC 1.2.1.67
   Vanillin + H2O + NAD <-> Vanillate + NADH + 2 H+  (cytosol)
   Genes: phr:C6569_00880
2. Acylamide aminohydrolase, EC 3.5.1.4
   Benzamide + H2O -> Benzoate + NH3  (cytosol)
   Genes: vei:Veis_0353 or lagg:B0E33_10030

Fluorobenzoate degradation
1. 5-fluoromuconolactone lactonohydrolase, EC 3.1.1.45
   5-Fluoromuconolactone + H2O <-> F- + 2 H+ + Maleylacetate  (cytosol)
   Genes: thc:TCCBUS3UF1_17280
2. 4-fluoromuconolactone lactonohydrolase, EC 3.1.1.45
   4-Fluoromuconolactone + H2O <-> 2 H+ + F- + Maleylacetate  (cytosol)
   Genes: thc:TCCBUS3UF1_17280

pyruvate fermentation to acetate and lactate I
1. Pyruvate Dehydrogenase, EC 1.2.1.-, 1.2.1.M10, 1.2.4.1
   NAD + CoA + Pyruvate <-> NADH + CO2 + Acetyl-CoA  (cytosol)
   Genes: pit:PIN17_A1430

superpathway of cytosolic glycolysis (plants), pyruvate dehydrogenase and TCA cycle
1. 2-Oxoglutarate dehydrogenase complex, EC 1.2.1.M9, 1.2.4.2, 1.8.1.4
   NAD + CoA + 2-Oxoglutarate <-> NADH + CO2 + Succinyl-CoA  (cytosol)
   Genes: pit:PIN17_A1430

Carbon fixation in photosynthetic organisms
1. Transketolase, Putative, EC 2.2.1.1
   D-fructose-6-phosphate + Glyceraldehyde3-phosphate <-> D-Xylulose5-phosphate + D-Erythrose4-phosphate  (cytosol)
   Genes: pit:PIN17_A1360
2. Sedoheptulose 1,7-Bisphosphate D-Glyceraldehyde-3-Phosphate-Lyase, EC 4.1.2.-, 4.1.2.13
   Glycerone-phosphate + D-Erythrose4-phosphate <-> Sedoheptulose 1,7-bisphosphate  (cytosol)
   Genes: pit:PIN17_A1057

Metabolism of xenobiotics by cytochrome P450
1. Trichloroethanol:NAD+ oxidoreductase, EC 1.1.1.1
   Chloral hydrate + NADH + H+ <-> Trichloroethanol + H2O + NAD  (cytosol)
   Genes: lli:uc509_1501

Chloroalkane and chloroalkene degradation
1. cis-3-Chloro-2-propene-1-ol:NAD+ oxidoreductase, EC 1.1.1.1
   cis-3-Chloro-2-propene-1-ol + NAD <-> cis-3-Chloroallyl aldehyde + NADH + H+  (cytosol)
   Genes: lli:uc509_1501
2. Reduced Ferredoxin:Acetylene Oxidoreductase (Atp-Hydrolysing), EC 1.18.6.1
   Ethyne + H2O + ATP + H+ + Reducedferredoxin <-> Ethylene + ADP + Phosphate + Oxidizedferredoxin  (cytosol)
   Genes: fva:FV113G1_32030 or cki:Calkr_1798

Naphthalene degradation
1. Alcohol:Nad+ Oxidoreductase, EC 1.1.1.1
   (2-Naphthyl)methanol + NAD <-> 2-Naphthaldehyde + NADH + H+  (cytosol)
   Genes: lli:uc509_1501
2. 1-Hydroxymethylnaphthalene:Nad+ Oxidoreductase, EC 1.1.1.1
   1-Naphthalenemethanol + NAD <-> 1-Naphthaldehyde + NADH + H+  (cytosol)
   Genes: lli:uc509_1501

Tyrosine metabolism
1. 3,4-Dihydroxyphenylglycolaldehyde Reductase, EC 1.1.1.1
   3,4-Dihydroxymandelaldehyde + NADH + H+ <-> 3,4-Dihydroxyphenylethyleneglycol + NAD  (cytosol)
   Genes: lli:uc509_1501
2. 3-Fumarylpyruvate Fumarylhydrolase, EC 3.7.1.-, 3.7.1.20, 3.7.1.5
   3-Fumarylpyruvate + H2O -> Pyruvate + H+ + Fumarate  (cytosol)
   Genes: bfb:VU15_18020

Retinol metabolism
1. Retinol Dehydrogenase, EC 1.1.1.1, 1.1.1.105
   Retinol + NAD <-> Retinal + NADH + H+  (cytosol)
   Genes: lli:uc509_1501

enterobacterial common antigen biosynthesis
1. Udp-N-Acetyl-D-Glucosamine:Undecaprenyl-Phosphate N-Acetyl-D-Glucosamine Phosphotransferase, EC 2.7.8.33
   UDP-N-acetylglucosamine + Undecaprenylphosphate <-> Undecaprenyl diphospho N-acetyl-glucosamine + UMP  (cytosol)
   Genes: gur:Gura_3046 or pit:PIN17_A1788 or ffa:FFWV33_16615

Phenylpropanoid biosynthesis
1. S-Adenosyl-L-Methionine:Caffeoyl-Coa 3-O-Methyltransferase, EC 2.1.1.104
   5-Hydroxyferuloyl-CoA + S-Adenosyl-L-methionine <-> Sinapoyl-CoA + S-Adenosyl-homocysteine + H+  (cytosol)
   Genes: pit:PIN17_A0739

Biosynthesis of ansamycins
1. 1-deoxy-1-imino-D-erythrose 4-phosphate synthase, EC 2.2.1.1
   Aminofructose 6-phosphate + ribose-5-phosphate <-> Iminoerythrose 4-phosphate + Sedoheptulose7-phosphate  (cytosol)
   Genes: pit:PIN17_A1360

superpathway of (Kdo)2-lipid A biosynthesis
1. D-Arabinose-5-Phosphate Aldose-Ketose-Isomerase, EC 5.3.1.13
   D-Ribulose5-phosphate <-> D-Arabinose5-phosphate  (cytosol)
   Genes: pit:PIN17_A1816

Inositol phosphate metabolism
1. Scyllo-Inositol:Nad+ Oxidoreductase, EC 1.1.1.-, 1.1.1.370
   scyllo-Inositol + NAD <-> 2-Inosose + NADH + H+  (cytosol)
   Genes: psac:PSM36_1243
2. Myo-Inositol-Hexaphosphate 3-Phosphohydrolase, EC 3.1.3.62, 3.1.3.8
   Phytate + H2O <-> Inositol 1,2,4,5,6-pentakisphosphate + Phosphate  (cytosol)
   Genes: csg:Cylst_0653

Butanoate metabolism
1. Butanoyl-Coa:Phosphate Butanoyltransferase, EC 2.3.1.19
   Phosphate + Butyryl-CoA <-> Butanoylphosphate + CoA  (cytosol)
   Genes: pmz:HMPREF0659_A5763
2. Atp:Butanoate 1-Phosphotransferase, EC 2.7.2.7
   Butyrate + ATP <-> ADP + Butanoylphosphate  (cytosol)
   Genes: pit:PIN17_0107

dTDP-3-acetamido-alpha-D-fucose biosynthesis
1. Dtdp-4-Dehydro-6-Deoxy-Alpha-D-Glucopyranose:Dtdp-3-Dehydro-6-Deoxy-Alpha-D-Galactopyranose Isomerase, EC 5.3.2.3
   dTDP-4-oxo-6-deoxy-D-glucose <-> TDP-3-keto-6-deoxy--alphaD-galactose  (cytosol)
   Genes: ag:AAS55720
2. Dtdp-3-Amino-3,6-Dideoxy-Alpha-D-Galactopyranose:2-Oxoglutarate Aminotransferase, EC 2.6.1.90
   dTDP-3-amino-3,6-dideoxy-alpha-D-galactopyranose + 2-Oxoglutarate <-> TDP-3-keto-6-deoxy--alphaD-galactose + L-Glutamate  (cytosol)
   Genes: ag:AAS55722

Taurine and hypotaurine metabolism
1. Acetyl-Coa:Phosphate Acetyltransferase, EC 2.3.1.8
   Phosphate + Acetyl-CoA <-> Acetylphosphate + CoA  (cytosol)
   Genes: pdn:HMPREF9137_0318
2. Acetate Kinase (Ec:2.7.2.1), EC 2.7.2.15
   ATP + Acetate <-> ADP + Acetylphosphate  (cytosol)
   Genes: pdn:HMPREF9137_0319

Styrene degradation
1. Acrylamidase, EC 3.5.1.4
   Acrylamide + H2O -> Acrylate + NH3  (cytosol)
   Genes: vei:Veis_0353 or lagg:B0E33_10030

molybdenum cofactor biosynthesis
1. Adenylyl-Molybdopterin:Molybdate Molybdate Transferase (Amp-Forming), EC 2.10.1.1
   Molybdate + 5'-O-{[({[(5aR,8R,9aR)-2-amino-4-oxo-6-sulfanyl-7-sulfido-3,5,5a,8,9a,10-hexahydro-4H-pyrano[3,2-g]pteridin-8-yl]methoxy}phosphinato)oxy]phosphinato}adenosine + H+ <-> Mo-molybdopterin + H2O + AMP  (cytosol)
   Genes: aai:AARI_04680 or iva:Isova_2221

lactose degradation II
1. 3-Ketolactose Hydrolase, EC 3.2.1.23
   3-Ketolactose + H2O <-> 3-Keto-beta-D-galactose + beta-D-Glucose  (cytosol)
   Genes: lrs:PX52LOC_03356

Sphingolipid metabolism
1. R06099, EC 3.2.1.23
   LacCer + H2O <-> alpha-D-Galactose + Glucocerebroside  (cytosol)
   Genes: lrs:PX52LOC_03356

Ether lipid metabolism
1. R07385, EC 3.1.4.4
   Plasmenylethanolamine + H2O <-> Aminoethanol + 2-Acyl-1-(1-alkenyl)-sn-glycero-3-phosphate + H+  (cytosol)
   Genes: fsi:Flexsi_0525

Limonene and pinene degradation
1. Perillyl-alcohol:NAD+ oxidoreductase, EC 1.1.1.144
   Perillyl alcohol + NAD <-> Perillaldehyde + NADH + H+  (cytosol)
   Genes: ag:AAC25032
2. 4-isopropenyl-7-methyloxepan-2-one lactonohydrolase, EC 3.1.1.83
   (4S,7R)-4-Isopropenyl-7-methyl-2-oxo-oxepanone + H2O -> (3S)-6-Hydroxy-3-isopropenyl-heptanoate + H+  (cytosol)
   Genes: lmoi:VV02_08280

Caprolactam degradation
1. epsilon-Caprolactone lactonohydrolase, EC 3.1.1.-, 3.1.1.17
   2-Oxepanone + H2O -> 6-Hydroxyhexanoate + H+  (cytosol)
   Genes: lmoi:VV02_08280
2. N-cyclohexylformamide hydro-lyase, EC 4.2.1.103
   N-Cyclohexylformamide + H+ <-> Cyclohexyl isocyanide + H2O  (cytosol)
   Genes: hda:BB347_13370

Biosynthesis of unsaturated fatty acids
1. rxn07573, EC 1.1.1.-
   3-Oxostearoyl-CoA + NADPH + H+ <-> 3-Hydroxystearoyl-CoA + NADP  (cytosol)
   Genes: pit:PIN17_0326

Lipoic acid metabolism
1. octanoyl-[acp]:protein N6-octanoyltransferase, EC 2.3.1.181
   Apoprotein + Octanoyl-ACP <-> Protein N6-(octanoyl)lysine + H+ + ACP  (cytosol)
   Genes: pah:Poras_1205

glycerol degradation V
1. Phosphoenolpyruvate:glycerone phosphotransferase, EC 2.7.1.121
   Glycerone + Phosphoenolpyruvate -> Pyruvate + Glycerone-phosphate  (cytosol)
   Genes: aua:M673_19535

capsaicin biosynthesis
1. RXN-8926
   Isobutyryl-CoA + 3 H2O + H+ + 2 Malonyl-acyl-carrierprotein- <-> (E)-8-methyl-6-nonenoate + 4 O2 + CoA + 2 ACP  (cytosol)
2. rxn41088_c
   9 NADPH + 8 H+ + Isobutyryl-CoA + 2 Malonyl-acyl-carrierprotein- <-> 5 H2O + 9 NADP + CoA + 2 ACP + (E)-8-methyl-6-nonenoate  (cytosol)

Valine, leucine and isoleucine biosynthesis
1. Pyruvate:2-Oxobutanoate Acetaldehydetransferase (Decarboxylating), EC 2.2.1.6
   Pyruvate + H+ + 2-Oxobutyrate <-> CO2 + 2-Aceto-2-hydroxybutanoate  (cytosol)

nitrogen fixation II (flavodoxin)
1. Reduced Flavodoxin:Dinitrogen Oxidoreductase (Atp-Hydrolysing), EC 1.19.6.1
   H2O + ATP + 7 H+ + N2 + 6 Reduced-flavodoxins <-> ADP + Phosphate + 2 NH3 + 6 Oxidized-flavodoxins  (cytosol)

Lysine degradation
1. L-2-Aminoadipate-6-semialdehyde:NAD+ 6-oxidoreductase, EC 1.2.1.31
   H2O + NAD + 2-Aminoadipate 6-semialdehyde <-> NADH + 2 H+ + L-2-Aminoadipate  (cytosol)

nitrite-dependent anaerobic methane oxidation
1. R09996
   2 NO <-> O2 + N2  (cytosol)

sucrose degradation II (sucrose synthase)
1. Sucrose-Udp Glucosyltransferase, EC 2.4.1.13
   UDP-glucose + FRUCTOSE <-> UDP + Sucrose  (cytosol)

Carbon fixation pathways in prokaryotes
1. rxn40099_c
   CoA + CO + 5-Methyltetrahydrofolate -> Acetyl-CoA + H+ + Tetrahydrofolate  (cytosol)

adenine salvage
1. Adenine Deaminase, EC 3.5.4.2
   H2O + H+ + Adenine <-> NH3 + HYXN  (cytosol)

L-valine degradation II
1. RXN-7643, EC 4.1.1.1, 4.1.1.72
   H+ + 3-Methyl-2-oxobutanoate -> 2-methylpropionaldehyde + CO2  (cytosol)

iron reduction and absorption
1. RXN-9458.ce
   2 Fe2+ [extracellular] <-> 2 Fe2+ [cytosol]

L-arginine degradation V (arginine deiminase pathway)
1. ARGININE-DEIMINASE-RXN, EC 3.5.3.6
   H2O + L-Arginine -> NH3 + Citrulline  (cytosol)

archaetidylserine and archaetidylethanolamine biosynthesis
1. rxn45744_c
   16 Oxidized-ferredoxins + (2S)-2,3-bis{[(3R,7R,11R)-3,7,11,15-tetramethylhexadecyl]oxy}propyl phosphate <-> 2,3-Bis-O-(geranylgeranyl)glycerol 1-phosphate + 16 Reduced-ferredoxins + 16 H+  (cytosol)
2. rxn46348_c, EC 1.3.1.101
   8 NAD(P)+ + (2S)-2,3-bis{[(3R,7R,11R)-3,7,11,15-tetramethylhexadecyl]oxy}propyl phosphate <-> 8 H+ + 2,3-Bis-O-(geranylgeranyl)glycerol 1-phosphate + 8 NADH-P-OR-NOP  (cytosol)

superpathway of fatty acid biosynthesis initiation (E. coli)
1. MALONYL-ACPDECARBOX-RXN, EC 2.3.1.-, 2.3.1.41, 4.1.1.-
   Malonyl-acyl-carrierprotein- <-> CO2 + Acetyl-ACP  (cytosol)

assimilatory sulfate reduction II
1. SULFITE-REDUCTASE-FERREDOXIN-RXN, EC 1.8.7.1
   3 H2O + H2S + 6 Oxidized-ferredoxins <-> 6 H+ + Sulfite + 6 Reduced-ferredoxins  (cytosol)